O-Antigen nucleotide sugar biosynthesis - Chlorobium limicola
KEGG pathway cli00541
Organism: Chlorobium limicola (Prokaryotes > Bacteria > Chlorobiota > Chlorobium)
Projected from a reference pathway through KEGG orthologs, so not all of it need apply to this organism.
Class: Metabolism > Glycan biosynthesis and metabolism

dTDP-L-Rha biosynthesis, Glc-1P => dTDP-L-Rha (module M00793, complete in this genome):
Step 1: D-Glucose 1-phosphate => dTDP-glucose. dTTP + D-Glucose 1-phosphate <=> Diphosphate + dTDP-glucose (R02328, EC 2.7.7.24). Catalysed by glucose-1-phosphate thymidylyltransferase: Clim_1640, Clim_1781.
Step 2: dTDP-glucose => dTDP-4-oxo-6-deoxy-D-glucose. dTDP-glucose <=> dTDP-4-oxo-6-deoxy-D-glucose + H2O (R06513, EC 4.2.1.46). Catalysed by dTDP-glucose 4,6-dehydratase: Clim_1778.
Step 3: dTDP-4-oxo-6-deoxy-D-glucose <=> dTDP-4-dehydro-beta-L-rhamnose (R06514, EC 5.1.3.13). Catalysed by dTDP-4-dehydrorhamnose 3,5-epimerase: Clim_1780.
Step 4: dTDP-4-dehydro-beta-L-rhamnose => dTDP-L-rhamnose. dTDP-L-rhamnose + NADP+ <=> dTDP-4-dehydro-beta-L-rhamnose + NADPH + H+ (R02777, EC 1.1.1.133). Catalysed by dTDP-4-dehydrorhamnose reductase: Clim_1779.

Further reactions:
- UDP-glucose => UDP-glucuronate. UDP-glucose + H2O + 2 NAD+ <=> UDP-glucuronate + 2 NADH + 2 H+ (R00286, EC 1.1.1.22). Catalysed by UDPglucose 6-dehydrogenase: Clim_1408.
- N-Acetyl-D-mannosamine 6-phosphate <=> N-Acetylneuraminate 9-phosphate. N-Acetylneuraminate 9-phosphate + Orthophosphate <=> N-Acetyl-D-mannosamine 6-phosphate + Phosphoenolpyruvate + H2O (R04435, EC 2.5.1.56). Catalysed by N-acetylneuraminate synthase: Clim_0797.
- UDP-2-acetamido-2-deoxy-alpha-D-ribo-hex-3-uluronate => UDP-2-acetamido-3-amino-2,3-dideoxy-alpha-D-glucuronate. UDP-2-acetamido-2-deoxy-alpha-D-ribo-hex-3-uluronate + L-Glutamate <=> UDP-2-acetamido-3-amino-2,3-dideoxy-alpha-D-glucuronate + 2-Oxoglutarate (R10141, EC 2.6.1.98). Catalysed by UDP-2-acetamido-2-deoxy-ribo-hexuluronate aminotransferase: Clim_1687.
- N-Acetyl-D-mannosamine => N-Acetylneuraminate. N-Acetylneuraminate + Orthophosphate <=> N-Acetyl-D-mannosamine + Phosphoenolpyruvate + H2O (R01804, EC 2.5.1.56). Catalysed by N-acetylneuraminate synthase: Clim_0797.
- D-Mannose 1-phosphate <=> GDP-mannose. GTP + D-Mannose 1-phosphate <=> Diphosphate + GDP-mannose (R00885, EC 2.7.7.13). Catalysed by mannose-1-phosphate guanylyltransferase: Clim_2199; mannose-1-phosphate guanylyltransferase / mannose-6-phosphate isomerase: Clim_1775.

Other genes on the map:
- Clim_1776: UDP-glucose 4-epimerase [K01784; EC 5.1.3.2]
- Clim_1588: NAD-dependent epimerase/dehydratase [K08679; EC 5.1.3.6]
- Clim_0319: phosphoglucomutase/phosphomannomutase alpha/beta/alpha domain I [K01840; EC 5.4.2.8]

Modules complete in this genome:
- CMP-KDO biosynthesis, ribulose-5P => CMP-KDO (M00063)
- ADP-LDmanHep biosynthesis, sedoheptulose-7P => ADP-LDmanHep (M00064)
- dTDP-L-Rha biosynthesis, Glc-1P => dTDP-L-Rha (M00793)
